NGF-stimulated transcription

Organism: Gallus gallus
Source: Reactome R-GGA-9031628

Inferred computationally, by protein orthology, from the curated human pathway; names of forms and residue numbers follow that pathway's proteins.

Evidence (PubMed): 2181374, 25468936, 18558867

Parent pathway: Nuclear Events (kinase and transcription factor activation)

Steps:

(1) SGK phosphorylates CREB1
CREB1 (RCJMB04_15e18) + ATP → phospho-CREB1 (RCJMB04_15e18) + ADP
Takes place in: nucleoplasm
Catalysed by: p-T256,S422-SGK1, protein serine/threonine kinase activity (EC 2.7.11.-)
Where:
  phospho-CREB1 (RCJMB04_15e18): with O-phospho-L-serine at 133
  p-T256,S422-SGK1: with O-phospho-L-serine at 422, O-phospho-L-threonine at 256
Evidence (PubMed): 10826704, 15733869, 18088355, 7608156, 2052361

Genes (2): RCJMB04_15e18, SGK1